Lipid A biosynthesis in Subtercola endophyticus AK-R2A1-2

Genome GCF_021044565.1 (Actinomycetota); 1 of 9 orthologous groups present.

- LpxD, UDP-3-O-[3-hydroxymyristoyl] glucosamine N-acyltransferase (COG1044; EC 2.3.1.191): LQ955_RS02785 (WP_231026717.1, 158 aa), LQ955_RS02965 (WP_231026747.1, 279 aa)
Not found in this genome: LpxA (COG1043), LpxC (COG0774), LpxB (COG0763), LpxK (COG1663), KdsA (COG2877), KdsB (COG1212), KdtA (COG1519), LpxP (COG1560)
